NAD(+) biosynthesis in Cordyceps javanica

Class: Cofactor biosynthesis. Proteins placed by automatic annotation (unreviewed entries).

Sub-pathway: nicotinate D-ribonucleotide from nicotinate
Step 1 of 1: nicotinate phosphoribosyltransferase (EC 6.3.4.21). Genes: IF1G_04993 (A0A545W139)
  5-phospho-alpha-D-ribose 1-diphosphate + nicotinate + ATP + H2O = nicotinate beta-D-ribonucleotide + ADP + phosphate + diphosphate [RHEA:36163]

Sub-pathway: quinolinate from L-kynurenine
Step 1 of 3: kynurenine 3-monooxygenase (EC 1.14.13.9). Genes: BNA4 (IF1G_04196, A0A545V5H4)
  L-kynurenine + NADPH + O2 + H(+) = 3-hydroxy-L-kynurenine + NADP(+) + H2O [RHEA:20545]
Step 2 of 3: kynureninase (EC 3.7.1.3). Genes: BNA5 (IF1G_06941, A0A545VW74)
  3-hydroxy-L-kynurenine + H2O = 3-hydroxyanthranilate + L-alanine + H(+) [RHEA:25143]
  L-kynurenine + H2O = anthranilate + L-alanine + H(+) [RHEA:16813]
Step 3 of 3: 3-hydroxyanthranilate 3,4-dioxygenase (EC 1.13.11.6). Genes: BNA1 (IF1G_02020, A0A545VDL5)
  3-hydroxyanthranilate + O2 = (2Z,4Z)-2-amino-3-carboxymuconate 6-semialdehyde [RHEA:17953]

Sub-pathway: nicotinate D-ribonucleotide from quinolinate
Step 1 of 1: nicotinate-nucleotide diphosphorylase (carboxylating) (EC 2.4.2.19). Genes: IF1G_03705 (A0A545W4I0)
  nicotinate beta-D-ribonucleotide + CO2 + diphosphate = quinolinate + 5-phospho-alpha-D-ribose 1-diphosphate + 2 H(+) [RHEA:12733]

Sub-pathway: deamido-NAD(+) from nicotinate D-ribonucleotide
Step 1 of 1: nicotinate-nucleotide adenylyltransferase (EC 2.7.7.18); nicotinamide-nucleotide adenylyltransferase (EC 2.7.7.1). Genes: IF1G_00848 (A0A545VGS0)
  nicotinate beta-D-ribonucleotide + ATP + H(+) = deamido-NAD(+) + diphosphate [RHEA:22860]
  beta-nicotinamide D-ribonucleotide + ATP + H(+) = diphosphate + NAD(+) [RHEA:21360]

Sub-pathway: NAD(+) from deamido-NAD(+) (L-Gln route)
Step 1 of 1: NAD(+) synthase (glutamine-hydrolyzing) (EC 6.3.5.1). Genes: IF1G_03486 (A0A545W540)
  deamido-NAD(+) + L-glutamine + ATP + H2O = L-glutamate + AMP + diphosphate + NAD(+) + H(+) [RHEA:24384]
